Prephenate biosynthesis in Nitrosomonas nitrosa

Class: Metabolic intermediate biosynthesis. Proteins placed by automatic annotation (unreviewed entries).

Sub-pathway: prephenate from chorismate
Step 1 of 1: chorismate mutase (EC 5.4.99.5); prephenate dehydratase (EC 4.2.1.51). Genes: SAMN05421880_11468 (A0A1I4QD87)
  chorismate = prephenate [RHEA:13897]
  prephenate + H(+) = 3-phenylpyruvate + CO2 + H2O [RHEA:21648]
